Lysine degradation - Streptomyces dangxiongensis
KEGG pathway sdd00310
Organism: Streptomyces dangxiongensis (Prokaryotes > Bacteria > Actinomycetota > Streptomyces)
The steps and any description are KEGG's general ones. This genome's genes are matched to them by orthology.
Class: Metabolism > Amino acid metabolism

Lysine degradation, bacteria, L-lysine => glutarate => succinate/acetyl-CoA (module M00957, partly present)
1) L-Lysine => 5-Aminopentanamide. L-Lysine + Oxygen <=> 5-Aminopentanamide + CO2 + H2O (R00449, EC 1.13.12.2). Catalysed by lysine 2-monooxygenase: D9753_29615.
2) 5-Aminopentanamide => 5-Aminopentanoate. 5-Aminopentanamide + H2O <=> 5-Aminopentanoate + Ammonia (R02273, EC 3.5.1.30). Catalysed by 5-aminopentanamidase: D9753_29610.
3) 5-Aminopentanoate <=> 5-Oxopentanoate. 5-Aminopentanoate + 2-Oxoglutarate <=> 5-Oxopentanoate + L-Glutamate (R02274, EC 2.6.1.48). Catalysed by 4-aminobutyrate aminotransferase / (S)-3-amino-2-methylpropionate transaminase / 5-aminovalerate transaminase: gabT (D9753_09770).
4) 5-Oxopentanoate <=> Glutarate. 5-Oxopentanoate + NAD+ + H2O <=> Glutarate + NADH + H+ (R02401, EC 1.2.1.20). Catalysed by succinate-semialdehyde dehydrogenase / glutarate-semialdehyde dehydrogenase: D9753_13985, D9753_30955.
5) Glutarate + 2-Oxoglutarate => (S)-2-Hydroxyglutarate + Succinate. Reaction R12216. No gene is listed for this step.
6) (S)-2-Hydroxyglutarate => 2-Oxoglutarate. (S)-2-Hydroxyglutarate + Quinone <=> 2-Oxoglutarate + Hydroquinone (R12217, EC 1.1.5.13). Catalysed by (S)-2-hydroxyglutarate dehydrogenase: D9753_18785.
7) From the product of step 4: Glutarate => Glutaryl-CoA. Reaction R13035. No gene is listed for this step.
8) Glutaryl-CoA => Crotonoyl-CoA. Glutaryl-CoA + Electron-transferring flavoprotein <=> Crotonoyl-CoA + Reduced electron-transferring flavoprotein + CO2 (R02488, EC 1.3.8.6). Catalysed by glutaryl-CoA dehydrogenase: D9753_28035.
9) Crotonoyl-CoA => (S)-3-Hydroxybutanoyl-CoA. (S)-3-Hydroxybutanoyl-CoA <=> Crotonoyl-CoA + H2O (R03026, EC 4.2.1.17). Catalysed by enoyl-CoA hydratase: D9753_10745; 3-hydroxyacyl-CoA dehydrogenase / enoyl-CoA hydratase / 3-hydroxybutyryl-CoA epimerase: D9753_05245.
10) (S)-3-Hydroxybutanoyl-CoA <=> Acetoacetyl-CoA. (S)-3-Hydroxybutanoyl-CoA + NAD+ <=> Acetoacetyl-CoA + NADH + H+ (R01975, EC 1.1.1.35). Catalysed by 3-hydroxyacyl-CoA dehydrogenase / enoyl-CoA hydratase / 3-hydroxybutyryl-CoA epimerase: D9753_05245.
11) Acetoacetyl-CoA => Acetyl-CoA. 2 Acetyl-CoA <=> CoA + Acetoacetyl-CoA (R00238, EC 2.3.1.9). Catalysed by acetyl-CoA C-acetyltransferase: D9753_05250, D9753_11015, D9753_21095.

Further reactions
Enzyme N6-(dihydrolipoyl)lysine => Enzyme N6-(lipoyl)lysine. Enzyme N6-(dihydrolipoyl)lysine + NAD+ <=> Enzyme N6-(lipoyl)lysine + NADH + H+ (R07618, EC 1.8.1.4). Catalysed by dihydrolipoyl dehydrogenase: D9753_07595, lpdA (D9753_25805).
4-Trimethylammoniobutanal => 4-Trimethylammoniobutanoate. 4-Trimethylammoniobutanal + NAD+ + H2O <=> 4-Trimethylammoniobutanoate + NADH + H+ (R03283, EC 1.2.1.3). Catalysed by aldehyde dehydrogenase (NAD+): D9753_11335, D9753_13305, D9753_15700, D9753_28290, D9753_33025.

Compounds on the reference map, across all species
Acetyl-CoA; 2-Oxoglutarate; Glycine; Succinate; L-Lysine; Thiamin diphosphate; Butanoyl-CoA; Acetoacetate; 2-Oxoadipate; Acetoacetyl-CoA; L-Pipecolate; 5-Aminopentanoate; N6-(L-1,3-Dicarboxypropyl)-L-lysine; (S)-2,3,4,5-Tetrahydropyridine-2-carboxylate; Carnitine; Glutarate; Glutaryl-CoA; D-Lysine; Crotonoyl-CoA; L-2-Aminoadipate; 5-Aminopentanamide; (R)-2-Hydroxyglutarate; (3S)-3,6-Diaminohexanoate; (S)-3-Hydroxybutanoyl-CoA; 4-Trimethylammoniobutanal; 4-Trimethylammoniobutanoate; (3S,5S)-3,5-Diaminohexanoate; Procollagen 5-hydroxy-L-lysine; (3S)-3-Hydroxy-N6,N6,N6-trimethyl-L-lysine; Cadaverine; Protein lysine; N6-Acetyl-L-lysine; 5-Acetamidopentanoate; (S)-2-Hydroxyglutarate; 6-Amino-2-oxohexanoate; 5-Oxopentanoate; 5-Phosphooxy-L-lysine; (S)-5-Amino-3-oxohexanoic acid; N6,N6,N6-Trimethyl-L-lysine; D-Lysopine; L-2-Aminoadipate 6-semialdehyde; Delta1-Piperideine-2-carboxylate; 5-(D-Galactosyloxy)-L-lysine-procollagen; (2R,5S)-2,5-Diaminohexanoate; L-3-Aminobutyryl-CoA; Protein N6-methyl-L-lysine; Protein N6,N6-dimethyl-L-lysine; Protein N6,N6,N6-trimethyl-L-lysine; 6-Acetamido-2-oxohexanoate; 2-Amino-5-oxohexanoate; [Dihydrolipoyllysine-residue succinyltransferase] S-glutaryldihydrolipoyllysine; 5-Aminopentanal; Enzyme N6-(lipoyl)lysine; Enzyme N6-(dihydrolipoyl)lysine; L-Hydroxylysine; 4-Carboxy-1-hydroxybutyryl-ThPP

Related pathways
Citrate cycle (TCA cycle); Lysine biosynthesis; Penicillin and cephalosporin biosynthesis; Biotin metabolism
